Organism: Fragaria vesca

Inferred computationally, by protein orthology, from the curated rice pathway; names of forms and residue numbers follow that pathway's proteins.

Steps, following the curated links (steps without a link are placed after those that make their inputs):

(1) cystathionine beta-lyase
H2O + CYSTA => L-homocysteine + NH3 + PYR
Compartment: plastid stroma
Enzyme or catalyst: mrna24982.1-v1.0-hybrid [cytosol]
Where:
  CYSTA = cystathionine
  PYR = pyruvate
Next: step 2, step 3

(2) 5-methyltetrahydropteroyltriglutamate--homocysteine S-methyltransferase
LHCYS + 5-methyltetrahydropteroyltri-L-glutamate => L-Met + tetrahydropteroyltri-L-glutamate
Compartment: cytosol
Enzyme or catalyst: Homologues of 5-methyltetrahydropteroyltriglutamate--homocysteine methyltransferase (LOC_OS12G42876.1), 5-methyltetrahydropteroyltriglutamate-homocysteine S-methyltransferase activity (EC 2.1.1.14)
Where:
  LHCYS = L-homocysteine
  5-methyltetrahydropteroyltri-L-glutamate = 5-methyltetrahydropteroyltri-L-glutamic acid
  L-Met = L-methionine zwitterion
  tetrahydropteroyltri-L-glutamate = tetrahydropteroyltri-L-glutamic acid
  Homologues of 5-methyltetrahydropteroyltriglutamate--homocysteine methyltransferase (LOC_OS12G42876.1) = any of mrna14995.1-v1.0-hybrid, mrna08023.1-v1.0-hybrid
Leads on, in another pathway, to: Methionine adenosyltransferase

(3) S-methyl-L-methionine+L-homocysteine->L-methionine
LHCYS + SMM => L-Met
Compartment: cytosol
Enzyme or catalyst: homocysteine S-methyltransferase, S-adenosylmethionine-homocysteine S-methyltransferase activity (EC 2.1.1.10)
Where:
  SMM = S-methyl-L-methionine zwitterion
  homocysteine S-methyltransferase = any of mrna03745.1-v1.0-hybrid, mrna29971.1-v1.0-hybrid
Follows, from another pathway: Methionine S-methyltransferase
Leads on, in another pathway, to: Methionine S-methyltransferase

(4) homoserine kinase
homoserine + ATP => O-phospho-L-homoserine + ADP
Compartment: plastid stroma
Enzyme or catalyst: mrna17335.1-v1.0-hybrid [cytosol], homoserine kinase activity (EC 2.7.1.39)
Where:
  homoserine = L-homoserine
Follows, from another pathway: homoserine dehydrogenase
Leads on, in another pathway, to: threonine synthase

(5) homocysteine S-methyltransferase
LHCYS + AdoMet => AdoHcy + L-Met
Compartment: cytosol
Enzyme or catalyst: homocysteine S-methyltransferase
Where:
  AdoMet = S-adenosyl-L-methionine zwitterion
  AdoHcy = S-adenosyl-L-homocysteine zwitterion

Participating genes (6): mrna03745.1-v1.0-hybrid, mrna08023.1-v1.0-hybrid, mrna14995.1-v1.0-hybrid, mrna17335.1-v1.0-hybrid, mrna24982.1-v1.0-hybrid, mrna29971.1-v1.0-hybrid

Pathway: Methionine biosynthesis II
Plant Reactome R-FVE-1119400; GO: L-methionine biosynthetic process (GO:0071265)

Parent pathway: Amino acid biosynthesis